A KEGG organism pathway
Organism: Hymenobacter sedentarius (Prokaryotes > Bacteria > Bacteroidota > Hymenobacter)
Derived from the reference map by orthology, which does not show that the pathway is active here.

## Genes
  rpoB (AUC43_07925): DNA-directed RNA polymerase subunit beta [K03043; EC 2.7.7.6]
  AUC43_07930: DNA-directed RNA polymerase subunit beta' [K03046; EC 2.7.7.6]
  AUC43_08100: DNA-directed RNA polymerase subunit alpha [K03040; EC 2.7.7.6]

This pathway is RNA polymerase - Hymenobacter sedentarius.
KEGG pathway hyg03020
Class: Genetic Information Processing > Transcription
